Boletus edulis BED1 v4.0 (Boled5)
=================================

Carbohydrate-active enzymes of this genome, by CAZy family (JGI protein ids).
Taxonomy ID: 1328754
Lineage: cellular organisms; Eukaryota; Opisthokonta; Fungi; Dikarya; Basidiomycota; Agaricomycotina; Agaricomycetes; Agaricomycetidae; Boletales; Boletineae; Boletaceae; Boletoideae; Boletus; Boletus edulis
PMID: 33046698
Glycoside Hydrolases (GH) in 171 proteins; GlycosylTransferases (GT) in 98 proteins; Polysaccharide Lyases (PL) in 4 proteins; Carbohydrate Esterases (CE) in 11 proteins; Auxiliary Activitys (AA) in 48 proteins; Carbohydrate-Binding Modules (CBM) in 37 proteins

GH1
  3651249
  3561874
  3618992
  3580109
  3566393
  3525861
  3525630
  3634539
GH2
  3502328
  3639572
GH3
  3646904
  3608610
  3419587
  3565191
  3558625
  3613136
GH5
  3473558
  3394371
  3610143
  3391291
  3613774
  3539272
  3547886
  3561241
  3470959
  3498798
  3539255
  862387
  3613831
  3647352
  3552092
  3519118
  2149287
  2436741
GH9
  884309
GH10
  3668998
  3760569
GH12
  3551953
  3444930
GH13
  961477
  960954
  3348179
  3406531
  3611755
GH13+GH133
  961740
GH13+GT5
  3609782
GH15
  3764588
  3553520
GH15+CBM20
  3152067
  3643905
GH16
  3388236
  957076
  3758917
  3718343
  3468153
  3642423
  3139526
  3558843
  3403511
  3660826
  32479
  3738332
  3558847
  277321
  3528445
  3445472
  1034666
  3396082
  919028
GH17
  3644842
  3539429
  3644840
GH18
  3531343
  3520766
  321896
  3123613
  942313
  3399408
  980903
  3648577
  3531342
  3538939
  3484997
  3093601
GH18+CBM5
  3760425
  3648576
  2126636
  3548126
  3768458
  924967
  3485385
  3651906
GH18+CBM5+CBM5
  48618
GH20
  3448014
  3425235
  3760399
  3411274
  3399915
GH23
  3398603
GH25
  961078
  3613161
  3412439
  3388000
  3388376
  3647409
  3761924
  3641063
GH27
  3545316
  3540158
  3405233
GH28
  2527695
  3565311
  3649135
  923656
  2727394
GH29
  3644604
GH30
  3612456
GH31
  3407469
  3648037
  885223
  983574
  3588819
GH35
  3620718
GH37
  3645603
  3416706
  3428459
GH38
  3614875
  3612787
GH45
  3656729
  2083231
GH47
  3545326
  869217
  3520493
  3483989
  891205
GH51
  3552989
GH53
  3539539
GH55
  861114
  987021
GH63
  3610205
GH71
  3534718
GH72+CBM43
  3475066
GH79
  3414281
  1024507
  845161
  3490643
  3401334
GH85
  3768722
  3420052
  3430829
GH89
  3468063
GH92
  3414287
  3504159
  3420060
GH95
  3396136
GH125
  2413726
GH128
  3522658
  3641282
  3522663
  3470126
GH152
  3482370
GH195
  2696268
GHnc
  3651377
  891068
  958558
  3698650
  3510818
GT1
  3526968
  3506543
  3409788
  3393621
  3474772
GT2
  3394215
  3479389
  3637947
  3651172
  3449429
  3639212
  3646823
  3449383
  3651787
  3653222
  3408663
  2124147
  855565
  3614209
  3614120
  3717640
  3657827
  3694296
  3609396
  3641747
  3657845
  3649315
  958590
  3640120
  3763863
  3565151
  3520606
  3538847
  3652115
  3647176
  3383747
GT3
  3383956
GT4
  3526507
  3648207
  2892865
  3455358
  3647241
  3764741
  3633882
GT8
  905967
  3391785
  3539721
GT15
  3550990
  3473132
  3390770
GT20
  3487921
  3652379
  3450508
  967783
  3612271
GT21
  3642124
GT22
  964987
  3391712
  3448504
GT24
  3647168
  3679407
GT31
  3528682
GT32
  3386718
GT33
  3727079
GT35
  3401959
GT39
  3631866
  3471195
  3609714
GT41
  3612260
GT48
  3638973
  978614
GT49
  3609260
GT50
  3389997
GT57
  3349316
  3567887
  3520446
  3557657
  3371890
  3413116
GT58
  3390261
GT59
  3393125
GT66
  3388047
GT69
  3639187
  3557680
GT76
  3713176
GT90
  1054597
  846560
  3639278
  3608600
  3542644
  3519679
GTnc
  924227
  3638845
  3541758
  3638844
  3643407
  3556189
PL14
  3405553
  861234
  3647248
PL35
  3610389
CE4
  3523728
  3660776
  3385056
CE8
  3539953
  983964
  3565963
CE9
  2543297
CE16
  2789471
  541367
  341770
  3391445
AA1
  3485534
  3388943
  977213
  3649228
  3522998
  3410751
  3613780
  3550043
  2622660
  960570
AA2
  3394007
AA3
  3761922
  3524883
  3398022
  3643287
  3089554
  2358562
  3479768
  3502477
  3471261
  3763223
  3649267
  3760007
  3654012
AA5
  3419297
  3517753
  3650794
  3644019
  3499271
  3390295
  3427942
  996375
  834440
  831563
  3499268
AA6
  3542580
  3481023
  2232967
  3646448
AA9
  3549197
  3630408
  3345462
  3407679
  3549031
  3649295
  3647989
AA14
  3611694
  999208
CBM1+GH5
  3650125
CBM5
  3096789
CBM5+CBM5
  853194
  864840
CBM12
  3731654
CBM13
  3551097
  1057583
  3573064
  3484489
CBM18+GH16
  3761584
CBM21
  979465
  2505609
  3346744
  3650896
CBM35
  3540161
  3320520
CBM48
  3322571
CBM48+GH13
  3469718
CBM50
  3643213
  3622573
CBM50+CBM50
  2243944
  3543431
  3612760
  3089647
CBMnc
  3759402